A KEGG organism pathway
Organism: Luteibacter aegosomatis (Prokaryotes > Bacteria > other Gammaproteobacteria > Luteibacter)
Derived from the reference map by orthology, which does not show that the pathway is active here.
Only part of this genome's gene assignments is listed here.

## Reactions
- myo-Inositol <=> 2,4,6/3,5-Pentahydroxycyclohexanone. myo-Inositol + NAD+ <=> 2,4,6/3,5-Pentahydroxycyclohexanone + NADH + H+ (R01183, EC 1.1.1.18). Catalysed by myo-inositol 2-dehydrogenase / D-chiro-inositol 1-dehydrogenase: L2Y94_03550.
- 2,4,6/3,5-Pentahydroxycyclohexanone <=> 3D-3,5/4-Trihydroxycyclohexane-1,2-dione. 2,4,6/3,5-Pentahydroxycyclohexanone <=> 3D-3,5/4-Trihydroxycyclohexane-1,2-dione + H2O (R02782, EC 4.2.1.44). Catalysed by inosose dehydratase: iolE (L2Y94_03510).
- 2-Deoxy-5-keto-D-gluconic acid => 2-Deoxy-5-keto-D-gluconic acid 6-phosphate. 2-Deoxy-5-keto-D-gluconic acid + ATP <=> 2-Deoxy-5-keto-D-gluconic acid 6-phosphate + ADP (R05661, EC 2.7.1.92). Catalysed by 5-dehydro-2-deoxygluconokinase: iolC (L2Y94_03520).
- Glycerone phosphate => D-Glyceraldehyde 3-phosphate. D-Glyceraldehyde 3-phosphate <=> Glycerone phosphate (R01015, EC 5.3.1.1). Catalysed by triosephosphate isomerase (TIM): tpiA (L2Y94_08505).
- 1D-chiro-Inositol <=> 1-Keto-D-chiro-inositol. 1D-chiro-Inositol + NAD+ <=> 1-Keto-D-chiro-inositol + NADH + H+ (R09951, EC 1.1.1.369). Catalysed by myo-inositol 2-dehydrogenase / D-chiro-inositol 1-dehydrogenase: L2Y94_03550.

This pathway is Inositol phosphate metabolism - Luteibacter aegosomatis.
KEGG pathway laeg00562
Class: Metabolism > Carbohydrate metabolism
